Peptidoglycan biosynthesis - Fontisubflavum oceani
KEGG pathway rhoc00550
Organism: Fontisubflavum oceani (Prokaryotes > Bacteria > Alphaproteobacteria > Fontisubflavum)
Genes are placed on KEGG's reference pathway by orthology. The organism may not use every step.
Class: Metabolism > Glycan biosynthesis and metabolism

Reactions
  UDP-N-acetyl-alpha-D-glucosamine => UDP-N-acetyl-3-(1-carboxyvinyl)-D-glucosamine. Phosphoenolpyruvate + UDP-N-acetyl-alpha-D-glucosamine <=> UDP-N-acetyl-3-(1-carboxyvinyl)-D-glucosamine + Orthophosphate (R00660, EC 2.5.1.7). Catalysed by UDP-N-acetylglucosamine 1-carboxyvinyltransferase: murA (QTA57_11120).
  UDP-N-acetylmuramate => UDP-N-acetylmuramoyl-L-alanine. ATP + UDP-N-acetylmuramate + L-Alanine <=> ADP + Orthophosphate + UDP-N-acetylmuramoyl-L-alanine (R03193, EC 6.3.2.8). Catalysed by UDP-N-acetylmuramate--alanine ligase: murC (QTA57_17205).
  UDP-N-acetylmuramoyl-L-alanyl-gamma-D-glutamyl-L-lysine + D-Alanyl-D-alanine => UDPMurNAc(oyl-L-Ala-D-gamma-Glu-L-Lys-D-Ala-D-Ala). ATP + UDP-N-acetylmuramoyl-L-alanyl-gamma-D-glutamyl-L-lysine + D-Alanyl-D-alanine <=> ADP + Orthophosphate + UDPMurNAc(oyl-L-Ala-D-gamma-Glu-L-Lys-D-Ala-D-Ala) (R04573, EC 6.3.2.10). Catalysed by UDP-N-acetylmuramoyl-tripeptide--D-alanyl-D-alanine ligase: murF (QTA57_17240).
  UDPMurNAc(oyl-L-Ala-D-gamma-Glu-L-Lys-D-Ala-D-Ala) + di-trans,poly-cis-Undecaprenyl phosphate => MurAc(oyl-L-Ala-D-gamma-Glu-L-Lys-D-Ala-D-Ala)-diphospho-undecaprenol. UDPMurNAc(oyl-L-Ala-D-gamma-Glu-L-Lys-D-Ala-D-Ala) + di-trans,poly-cis-Undecaprenyl phosphate <=> UMP + MurAc(oyl-L-Ala-D-gamma-Glu-L-Lys-D-Ala-D-Ala)-diphospho-undecaprenol (R05629, EC 2.7.8.13). Catalysed by phospho-N-acetylmuramoyl-pentapeptide-transferase: mraY (QTA57_17235).
  UDP-N-acetylmuramoyl-L-alanyl-gamma-D-glutamyl-meso-2,6-diaminopimelate + D-Alanyl-D-alanine => UDP-N-acetylmuramoyl-L-alanyl-D-glutamyl-6-carboxy-L-lysyl-D-alanyl-D-alanine. ATP + UDP-N-acetylmuramoyl-L-alanyl-gamma-D-glutamyl-meso-2,6-diaminopimelate + D-Alanyl-D-alanine <=> ADP + Orthophosphate + UDP-N-acetylmuramoyl-L-alanyl-D-glutamyl-6-carboxy-L-lysyl-D-alanyl-D-alanine (R04617, EC 6.3.2.10). Catalysed by UDP-N-acetylmuramoyl-tripeptide--D-alanyl-D-alanine ligase: murF.
  UDP-N-acetylmuramoyl-L-alanyl-D-glutamyl-6-carboxy-L-lysyl-D-alanyl-D-alanine + di-trans,poly-cis-Undecaprenyl phosphate => Undecaprenyl-diphospho-N-acetylmuramoyl-L-alanyl-D-glutamyl-meso-2,6-diaminopimeloyl-D-alanyl-D-alanine. UDP-N-acetylmuramoyl-L-alanyl-D-glutamyl-6-carboxy-L-lysyl-D-alanyl-D-alanine + di-trans,poly-cis-Undecaprenyl phosphate <=> UMP + Undecaprenyl-diphospho-N-acetylmuramoyl-L-alanyl-D-glutamyl-meso-2,6-diaminopimeloyl-D-alanyl-D-alanine (R05630, EC 2.7.8.13). Catalysed by phospho-N-acetylmuramoyl-pentapeptide-transferase: mraY.
  D-Alanine <=> D-Alanyl-D-alanine. ATP + 2 D-Alanine <=> ADP + Orthophosphate + D-Alanyl-D-alanine (R01150, EC 6.3.2.4). Catalysed by D-alanine-D-alanine ligase: QTA57_17185.
  trans,trans-Farnesyl diphosphate => di-trans,poly-cis-Undecaprenyl diphosphate. trans,trans-Farnesyl diphosphate + 8 Isopentenyl diphosphate <=> di-trans,poly-cis-Undecaprenyl diphosphate + 8 Diphosphate (R06447, EC 2.5.1.31). Catalysed by undecaprenyl diphosphate synthase: QTA57_14685.
  di-trans,poly-cis-Undecaprenyl diphosphate => di-trans,poly-cis-Undecaprenyl phosphate. di-trans,poly-cis-Undecaprenyl diphosphate + H2O <=> di-trans,poly-cis-Undecaprenyl phosphate + Orthophosphate (R05627, EC 3.6.1.27). Catalysed by undecaprenyl-diphosphatase: QTA57_05050.

Other genes on the map
  mtgA (QTA57_05285): monofunctional biosynthetic peptidoglycan transglycosylase [K03814; EC 2.4.99.28]
  QTA57_16980: transglycosylase domain-containing protein [K03814; EC 2.4.99.28]
  QTA57_15185: penicillin-binding protein 1A [K05366; EC 2.4.99.28, 3.4.16.4]
  QTA57_17215: putative peptidoglycan glycosyltransferase FtsW [K03588; EC 2.4.99.28]
  rodA (QTA57_07805): rod shape-determining protein RodA [K05837; EC 2.4.99.28]
  mrdA (QTA57_07810): penicillin-binding protein 2 [K05515; EC 3.4.16.4]
  QTA57_17250: penicillin-binding protein 2 [K03587; EC 3.4.16.4]
  QTA57_11060: D-alanyl-D-alanine carboxypeptidase family protein [K07258; EC 3.4.16.4]
  dacB (QTA57_07945): D-alanyl-D-alanine carboxypeptidase/D-alanyl-D-alanine-endopeptidase [K07259; EC 3.4.16.4, 3.4.21.-]
